Organism: Zoysia japonica ssp. nagirizaki
Source: MapMan bin assignment (PLAZA 5.0)

Genes assigned to this bin (2):
- Zjn_sc00124.1.g00090.1.sm.mk
- Zjn_sc00227.1.g00080.1.am.mk

MapMan bin: Cell wall organisation > sporopollenin > biosynthesis > acyl-CoA synthetase (ACS5)
Identifier: 21.8.1.3
Parent bin: Cell wall organisation > sporopollenin > biosynthesis
